Protoporphyrin-IX biosynthesis in Aquipseudomonas alcaligenes NBRC 14159

Class: Porphyrin-containing compound metabolism. Proteins placed by automatic annotation (unreviewed entries).

Sub-pathway: 5-aminolevulinate from L-glutamyl-tRNA(Glu)
Step 1 of 2: glutamyl-tRNA reductase (EC 1.2.1.70). Genes: hemA (PA6_022_00020, U3B0N7)
  (S)-4-amino-5-oxopentanoate + tRNA(Glu) + NADP(+) = L-glutamyl-tRNA(Glu) + NADPH + H(+) [RHEA:12344]
Step 2 of 2: glutamate-1-semialdehyde 2,1-aminomutase (EC 5.4.3.8). Genes: hemL (PA6_028_00980, U3BAE6)
  (S)-4-amino-5-oxopentanoate = 5-aminolevulinate [RHEA:14265]

Sub-pathway: coproporphyrinogen-III from 5-aminolevulinate
Step 1 of 4: porphobilinogen synthase (EC 4.2.1.24). Genes: hemB (PA6_008_01410, U2ZKD0)
  2 5-aminolevulinate = porphobilinogen + 2 H2O + H(+) [RHEA:24064]
Step 2 of 4: hydroxymethylbilane synthase (EC 2.5.1.61). Genes: hemC (PA6_008_01580, U2ZLM3)
  4 porphobilinogen + H2O = hydroxymethylbilane + 4 NH4(+) [RHEA:13185]
Step 3 of 4: uroporphyrinogen-III synthase (EC 4.2.1.75). Genes: hemD (PA6_008_01570, U2Z2G9)
  hydroxymethylbilane = uroporphyrinogen III + H2O [RHEA:18965]
Step 4 of 4: uroporphyrinogen decarboxylase (EC 4.1.1.37). Genes: hemE (PA6_001_00340, U2ZGX1)
  uroporphyrinogen III + 4 H(+) = coproporphyrinogen III + 4 CO2 [RHEA:19865]

Sub-pathway: protoporphyrinogen-IX from coproporphyrinogen-III (AdoMet route)
Step 1 of 1: coproporphyrinogen dehydrogenase (EC 1.3.98.3). Genes: hemN (PA6_007_00410, U2ZJI4), hemN (PA6_030_00210, U3BAQ6)
  coproporphyrinogen III + 2 S-adenosyl-L-methionine = protoporphyrinogen IX + 2 5'-deoxyadenosine + 2 L-methionine + 2 CO2 [RHEA:15425]

Sub-pathway: protoporphyrinogen-IX from coproporphyrinogen-III (O2 route)
Step 1 of 1: coproporphyrinogen oxidase (EC 1.3.3.3). Genes: hemF (PA6_016_00300, U3B790)
  coproporphyrinogen III + O2 + 2 H(+) = protoporphyrinogen IX + 2 CO2 + 2 H2O [RHEA:18257]

Sub-pathway: protoporphyrin-IX from protoporphyrinogen-IX
Step 1 of 1. Genes: PA6_037_00060 (U3BC77)
  protoporphyrinogen IX + 3 A = protoporphyrin IX + 3 AH2 [RHEA:62000]
